Protein lipoylation via endogenous pathway in Mycolicibacterium sediminis

Class: Protein modification. Proteins placed by automatic annotation (unreviewed entries).

Sub-pathway: protein N(6)-(lipoyl)lysine from octanoyl-[acyl-carrier-protein]
Step 1 of 2: lipoyl(octanoyl) transferase (EC 2.3.1.181). Genes: lipB (MSEDJ_46840, A0A7I7QW60)
  octanoyl-[ACP] + L-lysyl-[protein] = N(6)-octanoyl-L-lysyl-[protein] + holo-[ACP] + H(+) [RHEA:17665]
Step 2 of 2: lipoyl synthase (EC 2.8.1.8). Genes: lipA (MSEDJ_46850, A0A7I7QW23)
  [[Fe-S] cluster scaffold protein carrying a second [4Fe-4S](2+) cluster] + N(6)-octanoyl-L-lysyl-[protein] + 2 oxidized [2Fe-2S]-[ferredoxin] + 2 S-adenosyl-L-methionine + 4 H(+) = [[Fe-S] cluster scaffold protein] + N(6)-[(R)-dihydrolipoyl]-L-lysyl-[protein] + 4 Fe(3+) + 2 hydrogen sulfide + 2 5'-deoxyadenosine + 2 L-methionine + 2 reduced [2Fe-2S]-[ferredoxin] [RHEA:16585]
